Organism: Nicotiana tabacum
Source: PlantRegMap (part 2 of 2)

Genes with the motif in their promoter, continued:
LOC107795455, LOC107795458, LOC107795521, LOC107795549, LOC107795560, LOC107795579, LOC107795583, LOC107795586, LOC107795597, LOC107795647, LOC107795673, LOC107795685, LOC107795688, LOC107795701, LOC107795748, LOC107795749, LOC107795753, LOC107795779, LOC107795827, LOC107795830, LOC107795855, LOC107795857, LOC107795876, LOC107795889, LOC107795926,
LOC107795976, LOC107795981, LOC107795992, LOC107796015, LOC107796029, LOC107796137, LOC107796214, LOC107796222, LOC107796223, LOC107796237, LOC107796262, LOC107796267, LOC107796359, LOC107796366, LOC107796374, LOC107796394, LOC107796398, LOC107796408, LOC107796470, LOC107796491, LOC107796500, LOC107796504, LOC107796528, LOC107796592, LOC107796597,
LOC107796604, LOC107796605, LOC107796621, LOC107796668, LOC107796694, LOC107796731, LOC107796749, LOC107796751, LOC107796761, LOC107796790, LOC107796792, LOC107796807, LOC107796829, LOC107796859, LOC107796913, LOC107796946, LOC107796968, LOC107796996, LOC107797012, LOC107797047, LOC107797098, LOC107797108, LOC107797118, LOC107797141, LOC107797187,
LOC107797247, LOC107797268, LOC107797277, LOC107797288, LOC107797290, LOC107797315, LOC107797350, LOC107797351, LOC107797361, LOC107797399, LOC107797496, LOC107797499, LOC107797517, LOC107797543, LOC107797561, LOC107797594, LOC107797664, LOC107797676, LOC107797692, LOC107797693, LOC107797708, LOC107797714, LOC107797716, LOC107797767, LOC107797795,
LOC107797796, LOC107797846, LOC107797874, LOC107797902, LOC107797911, LOC107797915, LOC107797942, LOC107798006, LOC107798008, LOC107798052, LOC107798117, LOC107798118, LOC107798124, LOC107798142, LOC107798162, LOC107798173, LOC107798181, LOC107798183, LOC107798329, LOC107798330, LOC107798335, LOC107798357, LOC107798380, LOC107798386, LOC107798404,
LOC107798408, LOC107798454, LOC107798460, LOC107798467, LOC107798475, LOC107798480, LOC107798492, LOC107798500, LOC107798521, LOC107798556, LOC107798566, LOC107798586, LOC107798611, LOC107798625, LOC107798626, LOC107798643, LOC107798683, LOC107798691, LOC107798731, LOC107798778, LOC107798782, LOC107798784, LOC107798808, LOC107798837, LOC107798870,
LOC107798878, LOC107798910, LOC107798975, LOC107799045, LOC107799102, LOC107799122, LOC107799125, LOC107799206, LOC107799213, LOC107799226, LOC107799227, LOC107799238, LOC107799249, LOC107799277, LOC107799339, LOC107799350, LOC107799354, LOC107799369, LOC107799375, LOC107799392, LOC107799397, LOC107799423, LOC107799428, LOC107799445, LOC107799459,
LOC107799537, LOC107799545, LOC107799569, LOC107799576, LOC107799581, LOC107799593, LOC107799598, LOC107799603, LOC107799742, LOC107799776, LOC107799835, LOC107799881, LOC107799904, LOC107799905, LOC107799924, LOC107799952, LOC107799964, LOC107799977, LOC107799995, LOC107800013, LOC107800032, LOC107800052, LOC107800153, LOC107800211, LOC107800238,
LOC107800239, LOC107800242, LOC107800246, LOC107800274, LOC107800348, LOC107800372, LOC107800443, LOC107800465, LOC107800523, LOC107800594, LOC107800609, LOC107800617, LOC107800623, LOC107800640, LOC107800648, LOC107800655, LOC107800672, LOC107800674, LOC107800684, LOC107800703, LOC107800704, LOC107800709, LOC107800738, LOC107800741, LOC107800745,
LOC107800810, LOC107800869, LOC107800874, LOC107800879, LOC107800968, LOC107800985, LOC107800990, LOC107801006, LOC107801020, LOC107801045, LOC107801056, LOC107801064, LOC107801098, LOC107801109, LOC107801136, LOC107801140, LOC107801144, LOC107801169, LOC107801191, LOC107801199, LOC107801205, LOC107801215, LOC107801218, LOC107801249, LOC107801282,
LOC107801291, LOC107801293, LOC107801323, LOC107801336, LOC107801344, LOC107801353, LOC107801382, LOC107801390, LOC107801395, LOC107801415, LOC107801446, LOC107801483, LOC107801529, LOC107801587, LOC107801596, LOC107801600, LOC107801604, LOC107801615, LOC107801618, LOC107801637, LOC107801709, LOC107801714, LOC107801752, LOC107801759, LOC107801775,
LOC107801790, LOC107801850, LOC107801879, LOC107801900, LOC107801905, LOC107801931, LOC107801940, LOC107801941, LOC107801966, LOC107802024, LOC107802059, LOC107802082, LOC107802091, LOC107802148, LOC107802153, LOC107802214, LOC107802216, LOC107802219, LOC107802295, LOC107802298, LOC107802322, LOC107802325, LOC107802329, LOC107802349, LOC107802358,
LOC107802362, LOC107802372, LOC107802399, LOC107802426, LOC107802445, LOC107802500, LOC107802504, LOC107802586, LOC107802588, LOC107802607, LOC107802617, LOC107802622, LOC107802634, LOC107802649, LOC107802650, LOC107802665, LOC107802669, LOC107802699, LOC107802723, LOC107802770, LOC107802776, LOC107802854, LOC107802858, LOC107802859, LOC107802892,
LOC107802904, LOC107802922, LOC107802930, LOC107802937, LOC107802960, LOC107802988, LOC107803001, LOC107803003, LOC107803034, LOC107803100, LOC107803127, LOC107803169, LOC107803220, LOC107803236, LOC107803254, LOC107803256, LOC107803262, LOC107803284, LOC107803291, LOC107803304, LOC107803393, LOC107803423, LOC107803462, LOC107803525, LOC107803593,
LOC107803611, LOC107803667, LOC107803670, LOC107803751, LOC107803755, LOC107803807, LOC107803812, LOC107803830, LOC107803852, LOC107803874, LOC107803877, LOC107803919, LOC107803939, LOC107803972, LOC107803974, LOC107804021, LOC107804027, LOC107804117, LOC107804121, LOC107804136, LOC107804177, LOC107804220, LOC107804229, LOC107804264, LOC107804335,
LOC107804371, LOC107804372, LOC107804396, LOC107804408, LOC107804428, LOC107804452, LOC107804456, LOC107804463, LOC107804513, LOC107804547, LOC107804549, LOC107804560, LOC107804576, LOC107804587, LOC107804597, LOC107804613, LOC107804653, LOC107804704, LOC107804717, LOC107804720, LOC107804744, LOC107804747, LOC107804755, LOC107804828, LOC107804833,
LOC107804924, LOC107804956, LOC107804960, LOC107804972, LOC107804975, LOC107804979, LOC107804985, LOC107804988, LOC107805035, LOC107805049, LOC107805061, LOC107805072, LOC107805103, LOC107805158, LOC107805170, LOC107805182, LOC107805217, LOC107805233, LOC107805253, LOC107805298, LOC107805309, LOC107805337, LOC107805340, LOC107805376, LOC107805416,
LOC107805434, LOC107805444, LOC107805451, LOC107805455, LOC107805487, LOC107805488, LOC107805536, LOC107805542, LOC107805577, LOC107805584, LOC107805621, LOC107805646, LOC107805678, LOC107805714, LOC107805740, LOC107805742, LOC107805749, LOC107805765, LOC107805767, LOC107805768, LOC107805769, LOC107805805, LOC107805818, LOC107805827, LOC107805850,
LOC107805862, LOC107805870, LOC107805888, LOC107805907, LOC107805912, LOC107805938, LOC107806009, LOC107806024, LOC107806026, LOC107806063, LOC107806072, LOC107806092, LOC107806099, LOC107806113, LOC107806132, LOC107806136, LOC107806142, LOC107806175, LOC107806185, LOC107806189, LOC107806222, LOC107806226, LOC107806256, LOC107806261, LOC107806263,
LOC107806289, LOC107806296, LOC107806330, LOC107806390, LOC107806420, LOC107806478, LOC107806514, LOC107806556, LOC107806557, LOC107806563, LOC107806654, LOC107806668, LOC107806678, LOC107806743, LOC107806758, LOC107806780, LOC107806784, LOC107806788, LOC107806797, LOC107806819, LOC107806844, LOC107806886, LOC107806887, LOC107806919, LOC107806930,
LOC107806965, LOC107806974, LOC107806996, LOC107807024, LOC107807032, LOC107807092, LOC107807117, LOC107807135, LOC107807170, LOC107807223, LOC107807238, LOC107807270, LOC107807350, LOC107807373, LOC107807438, LOC107807465, LOC107807554, LOC107807588, LOC107807589, LOC107807616, LOC107807639, LOC107807664, LOC107807670, LOC107807713, LOC107807758,
LOC107807759, LOC107807770, LOC107807774, LOC107807815, LOC107807830, LOC107807861, LOC107807871, LOC107807893, LOC107807895, LOC107807906, LOC107807911, LOC107807942, LOC107807944, LOC107807967, LOC107807981, LOC107807993, LOC107808017, LOC107808025, LOC107808052, LOC107808120, LOC107808175, LOC107808182, LOC107808199, LOC107808231, LOC107808234,
LOC107808240, LOC107808264, LOC107808274, LOC107808332, LOC107808348, LOC107808369, LOC107808393, LOC107808398, LOC107808403, LOC107808414, LOC107808436, LOC107808437, LOC107808442, LOC107808457, LOC107808466, LOC107808489, LOC107808511, LOC107808543, LOC107808567, LOC107808603, LOC107808739, LOC107808743, LOC107808762, LOC107808789, LOC107808792,
LOC107808800, LOC107808813, LOC107808832, LOC107808869, LOC107808977, LOC107809023, LOC107809034, LOC107809044, LOC107809048, LOC107809098, LOC107809117, LOC107809121, LOC107809132, LOC107809139, LOC107809153, LOC107809182, LOC107809217, LOC107809272, LOC107809321, LOC107809325, LOC107809337, LOC107809419, LOC107809423, LOC107809427, LOC107809439,
LOC107809471, LOC107809560, LOC107809599, LOC107809629, LOC107809646, LOC107809690, LOC107809741, LOC107809749, LOC107809760, LOC107809820, LOC107809821, LOC107809838, LOC107809863, LOC107809876, LOC107809900, LOC107809952, LOC107809970, LOC107809982, LOC107809987, LOC107809988, LOC107810005, LOC107810019, LOC107810078, LOC107810120, LOC107810126,
LOC107810149, LOC107810166, LOC107810182, LOC107810190, LOC107810194, LOC107810228, LOC107810233, LOC107810268, LOC107810300, LOC107810313, LOC107810317, LOC107810352, LOC107810371, LOC107810390, LOC107810448, LOC107810463, LOC107810507, LOC107810557, LOC107810575, LOC107810608, LOC107810655, LOC107810672, LOC107810721, LOC107810726, LOC107810730,
LOC107810736, LOC107810737, LOC107810755, LOC107810790, LOC107810796, LOC107810858, LOC107810867, LOC107810892, LOC107810900, LOC107810933, LOC107810943, LOC107810989, LOC107811001, LOC107811005, LOC107811009, LOC107811042, LOC107811063, LOC107811100, LOC107811101, LOC107811121, LOC107811127, LOC107811130, LOC107811131, LOC107811165, LOC107811187,
LOC107811199, LOC107811213, LOC107811230, LOC107811260, LOC107811283, LOC107811369, LOC107811376, LOC107811387, LOC107811432, LOC107811470, LOC107811486, LOC107811531, LOC107811537, LOC107811555, LOC107811561, LOC107811577, LOC107811654, LOC107811700, LOC107811719, LOC107811726, LOC107811748, LOC107811766, LOC107811801, LOC107811802, LOC107811808,
LOC107811822, LOC107811831, LOC107811832, LOC107811872, LOC107811902, LOC107811942, LOC107811958, LOC107812040, LOC107812044, LOC107812060, LOC107812101, LOC107812103, LOC107812121, LOC107812132, LOC107812144, LOC107812146, LOC107812208, LOC107812218, LOC107812260, LOC107812264, LOC107812279, LOC107812283, LOC107812317, LOC107812324, LOC107812328,
LOC107812335, LOC107812375, LOC107812382, LOC107812414, LOC107812416, LOC107812431, LOC107812450, LOC107812493, LOC107812521, LOC107812555, LOC107812561, LOC107812566, LOC107812568, LOC107812571, LOC107812694, LOC107812695, LOC107812709, LOC107812724, LOC107812752, LOC107812759, LOC107812778, LOC107812797, LOC107812821, LOC107812826, LOC107812842,
LOC107812899, LOC107812900, LOC107812915, LOC107813013, LOC107813063, LOC107813094, LOC107813121, LOC107813130, LOC107813139, LOC107813141, LOC107813176, LOC107813220, LOC107813228, LOC107813234, LOC107813236, LOC107813240, LOC107813241, LOC107813250, LOC107813301, LOC107813337, LOC107813348, LOC107813381, LOC107813389, LOC107813409, LOC107813460,
LOC107813494, LOC107813518, LOC107813553, LOC107813572, LOC107813603, LOC107813615, LOC107813631, LOC107813697, LOC107813717, LOC107813723, LOC107813773, LOC107813778, LOC107813791, LOC107813794, LOC107813840, LOC107813855, LOC107813897, LOC107813902, LOC107813917, LOC107813920, LOC107813942, LOC107813944, LOC107813958, LOC107813965, LOC107813967,
LOC107814006, LOC107814036, LOC107814054, LOC107814066, LOC107814073, LOC107814101, LOC107814115, LOC107814121, LOC107814145, LOC107814152, LOC107814231, LOC107814243, LOC107814269, LOC107814294, LOC107814297, LOC107814377, LOC107814385, LOC107814437, LOC107814444, LOC107814480, LOC107814488, LOC107814565, LOC107814566, LOC107814595, LOC107814614,
LOC107814622, LOC107814644, LOC107814645, LOC107814648, LOC107814716, LOC107814734, LOC107814761, LOC107814764, LOC107814789, LOC107814813, LOC107814887, LOC107814891, LOC107814893, LOC107814915, LOC107814923, LOC107814924, LOC107814947, LOC107814963, LOC107814986, LOC107815026, LOC107815064, LOC107815099, LOC107815100, LOC107815122, LOC107815125,
LOC107815149, LOC107815158, LOC107815186, LOC107815235, LOC107815245, LOC107815257, LOC107815265, LOC107815300, LOC107815310, LOC107815312, LOC107815316, LOC107815331, LOC107815332, LOC107815333, LOC107815356, LOC107815390, LOC107815403, LOC107815447, LOC107815456, LOC107815463, LOC107815543, LOC107815576, LOC107815633, LOC107815654, LOC107815665,
LOC107815685, LOC107815692, LOC107815704, LOC107815722, LOC107815731, LOC107815737, LOC107815751, LOC107815755, LOC107815775, LOC107815797, LOC107815802, LOC107815812, LOC107815814, LOC107815825, LOC107815826, LOC107815828, LOC107815839, LOC107815914, LOC107815916, LOC107815926, LOC107815961, LOC107815982, LOC107816006, LOC107816039, LOC107816077,
LOC107816090, LOC107816122, LOC107816127, LOC107816204, LOC107816211, LOC107816217, LOC107816243, LOC107816263, LOC107816300, LOC107816316, LOC107816339, LOC107816362, LOC107816393, LOC107816420, LOC107816442, LOC107816467, LOC107816548, LOC107816583, LOC107816598, LOC107816600, LOC107816611, LOC107816639, LOC107816656, LOC107816684, LOC107816707,
LOC107816743, LOC107816748, LOC107816761, LOC107816788, LOC107816814, LOC107816820, LOC107816901, LOC107816904, LOC107816945, LOC107816970, LOC107816992, LOC107816996, LOC107817037, LOC107817041, LOC107817096, LOC107817137, LOC107817150, LOC107817156, LOC107817168, LOC107817177, LOC107817237, LOC107817315, LOC107817352, LOC107817364, LOC107817393,
LOC107817399, LOC107817405, LOC107817420, LOC107817431, LOC107817437, LOC107817438, LOC107817445, LOC107817446, LOC107817545, LOC107817553, LOC107817578, LOC107817596, LOC107817604, LOC107817624, LOC107817655, LOC107817660, LOC107817680, LOC107817685, LOC107817689, LOC107817699, LOC107817703, LOC107817744, LOC107817753, LOC107817755, LOC107817760,
LOC107817773, LOC107817791, LOC107817793, LOC107817796, LOC107817819, LOC107817827, LOC107817842, LOC107817856, LOC107817873, LOC107817932, LOC107817944, LOC107817947, LOC107817995, LOC107818006, LOC107818030, LOC107818049, LOC107818058, LOC107818064, LOC107818066, LOC107818090, LOC107818091, LOC107818110, LOC107818113, LOC107818130, LOC107818180,
LOC107818213, LOC107818243, LOC107818281, LOC107818310, LOC107818330, LOC107818383, LOC107818420, LOC107818438, LOC107818450, LOC107818496, LOC107818501, LOC107818536, LOC107818556, LOC107818557, LOC107818569, LOC107818623, LOC107818692, LOC107818807, LOC107818835, LOC107818962, LOC107818968, LOC107818999, LOC107819001, LOC107819016, LOC107819025,
LOC107819029, LOC107819041, LOC107819062, LOC107819068, LOC107819085, LOC107819093, LOC107819106, LOC107819109, LOC107819174, LOC107819226, LOC107819263, LOC107819335, LOC107819394, LOC107819402, LOC107819459, LOC107819462, LOC107819477, LOC107819481, LOC107819482, LOC107819484, LOC107819521, LOC107819542, LOC107819547, LOC107819578, LOC107819585,
LOC107819593, LOC107819611, LOC107819667, LOC107819673, LOC107819680, LOC107819710, LOC107819719, LOC107819738, LOC107819791, LOC107819795, LOC107819841, LOC107819851, LOC107819867, LOC107819895, LOC107819906, LOC107819917, LOC107819965, LOC107819968, LOC107819971, LOC107819976, LOC107820046, LOC107820049, LOC107820065, LOC107820075, LOC107820085,
LOC107820090, LOC107820123, LOC107820153, LOC107820164, LOC107820181, LOC107820189, LOC107820193, LOC107820206, LOC107820220, LOC107820232, LOC107820259, LOC107820285, LOC107820288, LOC107820323, LOC107820327, LOC107820355, LOC107820365, LOC107820383, LOC107820401, LOC107820471, LOC107820486, LOC107820500, LOC107820524, LOC107820549, LOC107820550,
LOC107820558, LOC107820564, LOC107820572, LOC107820574, LOC107820595, LOC107820659, LOC107820696, LOC107820721, LOC107820773, LOC107820836, LOC107820839, LOC107820874, LOC107820908, LOC107820914, LOC107820916, LOC107821000, LOC107821005, LOC107821011, LOC107821028, LOC107821039, LOC107821081, LOC107821139, LOC107821172, LOC107821174, LOC107821193,
LOC107821210, LOC107821250, LOC107821268, LOC107821304, LOC107821336, LOC107821337, LOC107821359, LOC107821372, LOC107821378, LOC107821393, LOC107821401, LOC107821411, LOC107821446, LOC107821450, LOC107821466, LOC107821480, LOC107821500, LOC107821504, LOC107821515, LOC107821559, LOC107821590, LOC107821611, LOC107821626, LOC107821668, LOC107821689,
LOC107821739, LOC107821773, LOC107821863, LOC107821869, LOC107821896, LOC107821914, LOC107821920, LOC107821938, LOC107821976, LOC107822001, LOC107822028, LOC107822034, LOC107822059, LOC107822085, LOC107822090, LOC107822112, LOC107822121, LOC107822127, LOC107822153, LOC107822205, LOC107822237, LOC107822245, LOC107822273, LOC107822318, LOC107822345,
LOC107822373, LOC107822382, LOC107822394, LOC107822414, LOC107822426, LOC107822469, LOC107822476, LOC107822508, LOC107822509, LOC107822574, LOC107822587, LOC107822590, LOC107822609, LOC107822621, LOC107822631, LOC107822634, LOC107822660, LOC107822684, LOC107822691, LOC107822704, LOC107822705, LOC107822720, LOC107822723, LOC107822738, LOC107822772,
LOC107822804, LOC107822857, LOC107822890, LOC107822891, LOC107822906, LOC107822916, LOC107822935, LOC107822963, LOC107822977, LOC107822994, LOC107823047, LOC107823052, LOC107823059, LOC107823077, LOC107823101, LOC107823111, LOC107823140, LOC107823160, LOC107823164, LOC107823245, LOC107823328, LOC107823348, LOC107823388, LOC107823404, LOC107823409,
LOC107823421, LOC107823442, LOC107823471, LOC107823488, LOC107823490, LOC107823529, LOC107823551, LOC107823580, LOC107823589, LOC107823592, LOC107823611, LOC107823617, LOC107823620, LOC107823632, LOC107823645, LOC107823707, LOC107823787, LOC107823799, LOC107823807, LOC107823843, LOC107823869, LOC107823903, LOC107823942, LOC107823949, LOC107823956,
LOC107823976, LOC107824025, LOC107824058, LOC107824114, LOC107824149, LOC107824165, LOC107824192, LOC107824222, LOC107824225, LOC107824236, LOC107824246, LOC107824257, LOC107824273, LOC107824319, LOC107824321, LOC107824384, LOC107824398, LOC107824405, LOC107824465, LOC107824475, LOC107824479, LOC107824511, LOC107824547, LOC107824596, LOC107824599,
LOC107824610, LOC107824631, LOC107824633, LOC107824653, LOC107824721, LOC107824732, LOC107824754, LOC107824767, LOC107824768, LOC107824775, LOC107824809, LOC107824810, LOC107824817, LOC107824822, LOC107824831, LOC107824841, LOC107824883, LOC107824910, LOC107824916, LOC107824936, LOC107824988, LOC107825023, LOC107825043, LOC107825060, LOC107825068,
LOC107825070, LOC107825074, LOC107825132, LOC107825136, LOC107825159, LOC107825171, LOC107825174, LOC107825212, LOC107825232, LOC107825238, LOC107825298, LOC107825316, LOC107825359, LOC107825376, LOC107825428, LOC107825454, LOC107825476, LOC107825496, LOC107825515, LOC107825539, LOC107825565, LOC107825569, LOC107825588, LOC107825622, LOC107825631,
LOC107825644, LOC107825650, LOC107825698, LOC107825720, LOC107825724, LOC107825743, LOC107825745, LOC107825749, LOC107825827, LOC107825888, LOC107825930, LOC107825994, LOC107826064, LOC107826145, LOC107826167, LOC107826202, LOC107826251, LOC107826262, LOC107826278, LOC107826283, LOC107826319, LOC107826368, LOC107826390, LOC107826423, LOC107826424,
LOC107826432, LOC107826445, LOC107826473, LOC107826476, LOC107826481, LOC107826484, LOC107826488, LOC107826493, LOC107826517, LOC107826541, LOC107826569, LOC107826594, LOC107826613, LOC107826614, LOC107826628, LOC107826667, LOC107826698, LOC107826761, LOC107826784, LOC107826795, LOC107826812, LOC107826832, LOC107826840, LOC107826849, LOC107826875,
LOC107826916, LOC107826918, LOC107826945, LOC107826960, LOC107827014, LOC107827018, LOC107827019, LOC107827026, LOC107827121, LOC107827203, LOC107827283, LOC107827358, LOC107827363, LOC107827380, LOC107827411, LOC107827416, LOC107827444, LOC107827450, LOC107827485, LOC107827487, LOC107827494, LOC107827529, LOC107827573, LOC107827598, LOC107827604,
LOC107827624, LOC107827646, LOC107827688, LOC107827695, LOC107827769, LOC107827816, LOC107827820, LOC107827821, LOC107827833, LOC107827892, LOC107827938, LOC107827958, LOC107827962, LOC107827970, LOC107827999, LOC107828017, LOC107828037, LOC107828054, LOC107828055, LOC107828063, LOC107828080, LOC107828132, LOC107828133, LOC107828147, LOC107828163,
LOC107828193, LOC107828233, LOC107828238, LOC107828266, LOC107828303, LOC107828316, LOC107828330, LOC107828398, LOC107828412, LOC107828416, LOC107828500, LOC107828505, LOC107828508, LOC107828511, LOC107828516, LOC107828535, LOC107828556, LOC107828606, LOC107828607, LOC107828633, LOC107828635, LOC107828641, LOC107828676, LOC107828679, LOC107828691,
LOC107828706, LOC107828753, LOC107828759, LOC107828766, LOC107828791, LOC107828795, LOC107828824, LOC107828845, LOC107828891, LOC107828893, LOC107828894, LOC107828915, LOC107828924, LOC107828929, LOC107828941, LOC107828948, LOC107828953, LOC107829014, LOC107829043, LOC107829054, LOC107829057, LOC107829129, LOC107829164, LOC107829197, LOC107829210,
LOC107829217, LOC107829220, LOC107829234, LOC107829260, LOC107829270, LOC107829283, LOC107829287, LOC107829307, LOC107829356, LOC107829362, LOC107829365, LOC107829371, LOC107829404, LOC107829453, LOC107829479, LOC107829499, LOC107829512, LOC107829514, LOC107829518, LOC107829522, LOC107829538, LOC107829542, LOC107829547, LOC107829552, LOC107829563,
LOC107829602, LOC107829650, LOC107829676, LOC107829693, LOC107829813, LOC107829816, LOC107829826, LOC107829833, LOC107829857, LOC107829911, LOC107829982, LOC107829985, LOC107830020, LOC107830051, LOC107830052, LOC107830077, LOC107830080, LOC107830086, LOC107830157, LOC107830162, LOC107830217, LOC107830222, LOC107830228, LOC107830248, LOC107830275,
LOC107830309, LOC107830316, LOC107830356, LOC107830368, LOC107830381, LOC107830391, LOC107830397, LOC107830400, LOC107830438, LOC107830543, LOC107830578, LOC107830617, LOC107830631, LOC107830643, LOC107830678, LOC107830685, LOC107830705, LOC107830744, LOC107830759, LOC107830761, LOC107830769, LOC107830771, LOC107830776, LOC107830834, LOC107830835,
LOC107830851, LOC107830900, LOC107830915, LOC107830926, LOC107831026, LOC107831031, LOC107831047, LOC107831064, LOC107831091, LOC107831169, LOC107831194, LOC107831198, LOC107831252, LOC107831296, LOC107831307, LOC107831314, LOC107831325, LOC107831375, LOC107831388, LOC107831473, LOC107831475, LOC107831493, LOC107831509, LOC107831513, LOC107831569,
LOC107831573, LOC107831583, LOC107831585, LOC107831599, LOC107831619, LOC107831646, LOC107831659, LOC107831667, LOC107831668, LOC107831675, LOC107831716, LOC107831730, LOC107831759, LOC107831778, LOC107831787, LOC107831814, LOC107831826, LOC107831855, LOC107831878, LOC107831886, LOC107831911, LOC107831916, LOC107831957, LOC107832001, LOC107832052,
LOC107832058, LOC107832069, LOC107832127, LOC107832135, LOC107832143, LOC107832168, LOC107832182, LOC107832249, LOC107832273, LOC107832283, LOC107832284, LOC107832297, LOC107832303, LOC107832315, LOC107832318, LOC107832348, LOC107832368, LOC107832402, LOC107832416, LOC107832420, LOC107832431, LOC107832469, LOC107832482, LOC107832489, LOC107832498,
LOC107832534, LOC107832569, LOC107832588, LOC107832618, LOC107832659, LOC107832677, LOC107832706, LOC107832717, LOC107832721, LOC107832723, LOC107832742, LOC107832754, LOC107832770, LOC107832805, LOC107832807, NitaCp076, NitaCp092, NitaCr105, NitaCr106, NitaCr111, NitaCr112, orf103a, orf109c, orf116, orf121b,
orf131b, orf138b, orf138c, orf162, orf237, orf265a, orf265b, orf274, rrn18, TRNAA-UGC, TRNAD-GUC, TRNAE-CUC, TRNAE-UUC, TRNAF-GAA, TRNAG-GCC, TRNAG-UCC, TRNAI-AAU, TRNAK-CUU, TRNAK-UUU, TRNAL-UAA, TRNAM-CAU, TRNAQ-UUG, TRNAR-CCU, TRNAS-AGA, TRNAS-GCU,
TRNAT-AGU, TRNAV-AAC, TRNAY-GUA, trnC(gca), trnE(uuc), trnG(gcc), trnM(cau)

Regulon: LOC107766306 targets
